Organism: Homo sapiens

Predicted complexes listed under this subunit:
- [this subunit], ITFG2, KICS2 [hu.MAP3]
- [this subunit], TMCO4, ITFG2, KICS2 [hu.MAP3]

Subunit: SZT2